L-valine degradation in Pseudidiomarina aquimaris

Class: Amino-acid degradation. Proteins placed by automatic annotation (unreviewed entries).

Member: 3-hydroxyisobutyrate dehydrogenase (EC 1.1.1.31). Genes: mmsB (CWE21_02505, A0A432XQJ5)
  3-hydroxy-2-methylpropanoate + NAD(+) = 2-methyl-3-oxopropanoate + NADH + H(+) [RHEA:17681]
